Def8
Organism: Mus musculus (translated from human by orthology)
Identifier: Q99J78
Protein name: Differentially expressed in FDCP 8

Regulation collected from pathway and interaction resources:
Esr1 (Estrogen receptor) regulates transcription of Def8 [HTRIdb; PMID 18414489]